Organism: Amborella trichopoda
Source: MapMan bin assignment (PLAZA 5.0)

Genes assigned to this bin (8):
ATR0661G277, ATR0757G219, ATR0665G173, ATR0697G102, ATR0681G250, ATR0179G001, ATR0580G196, ATR0691G040

MapMan bin: Cell wall organisation > cell wall proteins > hydroxyproline-rich glycoprotein activities > arabinogalactan-protein activities > Fasciclin-type arabinogalactan protein (FLA)
Identifier: 21.4.1.1.3
Parent bin: Cell wall organisation > cell wall proteins > hydroxyproline-rich glycoprotein activities > arabinogalactan-protein activities
